Organism: Limnohabitans planktonicus II-D5. Proteins placed by automatic annotation (unreviewed entries).

Member: glycine hydroxymethyltransferase (EC 2.1.2.1). Genes: glyA (H663_002445, A0A2T7UI02)
  (6R)-5,10-methylene-5,6,7,8-tetrahydrofolate + glycine + H2O = (6S)-5,6,7,8-tetrahydrofolate + L-serine [RHEA:15481]
Member: methylenetetrahydrofolate reductase (NADH) (EC 1.5.1.54); methylenetetrahydrofolate reductase [NAD(P)H] (EC 1.5.1.20). Genes: H663_015080 (A0A2T7UB77)
  (6S)-5-methyl-5,6,7,8-tetrahydrofolate + NAD(+) = (6R)-5,10-methylene-5,6,7,8-tetrahydrofolate + NADH + H(+) [RHEA:19821]
Member: methylenetetrahydrofolate dehydrogenase (NADP(+)) (EC 1.5.1.5); methenyltetrahydrofolate cyclohydrolase (EC 3.5.4.9). Genes: folD (H663_019930, A0A2T7U8E4)
  (6R)-5,10-methylene-5,6,7,8-tetrahydrofolate + NADP(+) = (6R)-5,10-methenyltetrahydrofolate + NADPH [RHEA:22812]
  (6R)-5,10-methenyltetrahydrofolate + H2O = (6R)-10-formyltetrahydrofolate + H(+) [RHEA:23700]

Pathway: tetrahydrofolate interconversion (one-carbon metabolism) in Limnohabitans planktonicus II-D5.
